# Lysosome - Aequorivita sublithincola
KEGG pathway asl04142
Organism: Aequorivita sublithincola (Prokaryotes > Bacteria > Bacteroidota > Aequorivita)
Projected from a reference pathway through KEGG orthologs, so not all of it need apply to this organism.
Class: Cellular Processes > Transport and catabolism

Genes
  Aeqsu_1296: putative integral membrane protein [K24915]
  Aeqsu_1088: N-acetyl-beta-hexosaminidase [K12373; EC 3.2.1.52]
  Aeqsu_1089: beta-galactosidase/beta-glucuronidase [K01192; EC 3.2.1.25]
  Aeqsu_0955: asparaginase [K01444; EC 3.5.1.26]
